Tyrosine metabolism - Sodalis endosymbiont of Henestaris halophilus
KEGG pathway seny00350
Organism: Sodalis endosymbiont of Henestaris halophilus (Prokaryotes > Bacteria > Enterobacteria > Sodalis)
Projected from a reference pathway through KEGG orthologs, so not all of it need apply to this organism.
Only part of this genome's gene assignments is listed here.
Class: Metabolism > Amino acid metabolism

Reactions:
  L-Tyrosine <=> 3-(4-Hydroxyphenyl)pyruvate. L-Tyrosine + 2-Oxoglutarate <=> 3-(4-Hydroxyphenyl)pyruvate + L-Glutamate (R00734, EC 2.6.1.57). Catalysed by aromatic-amino-acid transaminase: tyrB (HBA_0206).
